Fructose and mannose metabolism - Deinococcus wulumuqiensis
KEGG pathway dwu00051
Organism: Deinococcus wulumuqiensis (Prokaryotes > Bacteria > Deinococcota > Deinococcus)
The steps and any description are KEGG's general ones. This genome's genes are matched to them by orthology.
Class: Metabolism > Carbohydrate metabolism

[GDP-Man biosynthesis, Fru-6P => GDP-Man (module M01000, partly present)]
1. D-Fructose 6-phosphate <=> D-Mannose 6-phosphate. D-Mannose 6-phosphate <=> D-Fructose 6-phosphate (R00772, EC 5.3.1.8). Catalysed by mannose-6-phosphate isomerase: DVJ83_14130.
2. D-Mannose 6-phosphate <=> D-Mannose 1-phosphate. Reaction R01818. No gene is listed for this step.
3. D-Mannose 1-phosphate => GDP-mannose. GTP + D-Mannose 1-phosphate <=> Diphosphate + GDP-mannose (R00885, EC 2.7.7.13). Catalysed by mannose-1-phosphate guanylyltransferase: DVJ83_14205.

[Further reactions]
  D-Fructose => D-Fructose 6-phosphate. ATP + D-Fructose <=> ADP + D-Fructose 6-phosphate (R00760, EC 2.7.1.4). Catalysed by fructokinase: DVJ83_07695.
  D-Fructose 6-phosphate => D-Fructose 1,6-bisphosphate. ATP + D-Fructose 6-phosphate <=> ADP + D-Fructose 1,6-bisphosphate (R00756, EC 2.7.1.11). Catalysed by 6-phosphofructokinase 1: pfkA (DVJ83_08045).
  D-Fructose 1,6-bisphosphate => D-Fructose 6-phosphate. D-Fructose 1,6-bisphosphate + H2O <=> D-Fructose 6-phosphate + Orthophosphate (R00762, EC 3.1.3.11). Catalysed by fructose-1,6-bisphosphatase II: glpX (DVJ83_01350).
  D-Fructose 1,6-bisphosphate <=> D-Glyceraldehyde 3-phosphate. D-Fructose 1,6-bisphosphate <=> Glycerone phosphate + D-Glyceraldehyde 3-phosphate (R01068, EC 4.1.2.13). Catalysed by fructose-bisphosphate aldolase, class II: fba (DVJ83_03105).
  D-Glyceraldehyde 3-phosphate <=> Glycerone phosphate (R01015, EC 5.3.1.1). Catalysed by triosephosphate isomerase (TIM): DVJ83_04050.
  D-Fructose 1-phosphate <=> Glycerone phosphate + D-Glyceraldehyde (R02568, EC 4.1.2.13). Catalysed by fructose-bisphosphate aldolase, class II: fba.
  D-Fructose 1-phosphate => D-Fructose 1,6-bisphosphate. ATP + D-Fructose 1-phosphate <=> ADP + D-Fructose 1,6-bisphosphate (R13203, EC 2.7.1.56). Catalysed by 1-phosphofructokinase: pfkB (DVJ83_18730).
  D-Fructose => D-Fructose 1-phosphate. Protein N(pi)-phospho-L-histidine + D-Fructose <=> Protein histidine + D-Fructose 1-phosphate (R03232, EC 2.7.1.202). Catalysed by fructose PTS system EIIBC or EIIC component: DVJ83_18735.
